Flp/Tad pili in Sphingosinicella microcystinivorans B-9

Genome GCF_003967095.1 (Alphaproteobacteria); 10 of 12 orthologous groups present.

- CpaA, Flp/Tad pilus assembly peptidase CpaA/TadV (COG4960): SmB9_RS02135 (WP_121051040.1, 157 aa)
- CpaB, Flp/Tad pilus assembly protein CpaB/RcpC (COG3745): SmB9_RS02140 (WP_121051042.1, 327 aa)
- CpaC, Flp/Tad pilus assembly secretin CpaC/RcpA (COG4964): SmB9_RS02145 (WP_126494476.1, 469 aa)
- CpaE, Flp/Tad pilus assembly ATPase CpaE/TadZ, contains N-terminal REC/TadZ_N domain (COG4963): SmB9_RS02155 (WP_121051048.1, 421 aa)
- CpaF, Flp/Tad pilus assembly ATPase CpaF/TadA (COG4962): SmB9_RS02160 (WP_121051050.1, 567 aa), SmB9_RS02455 (WP_121051589.1, 504 aa), SmB9_RS18825 (WP_121052411.1, 339 aa)
- Flp, Flp/Tad pilus pilin protein Flp (COG3847): SmB9_RS01295 (WP_121050633.1, 54 aa), SmB9_RS06015 (WP_121047157.1, 57 aa)
- TadB, Flp/Tad pilus assembly platform protein TadB (COG4965): SmB9_RS02165 (WP_121051052.1, 324 aa)
- TadC, Flp/Tad pilus assembly platform protein TadC (COG2064): SmB9_RS02170 (WP_121051054.1, 326 aa)
- TadD, Flp/Tad pilus assembly pilotin TadD, contains TPR repeats (COG5010): SmB9_RS07195 (WP_121047374.1, 254 aa), SmB9_RS11435 (WP_121048079.1, 450 aa), SmB9_RS13585 (WP_121048980.1, 557 aa), SmB9_RS17575 (WP_121051981.1, 437 aa), SmB9_RS18320 (WP_121052229.1, 540 aa)
- TadE, Flp/Tad pilus assembly protein TadE/TadG (TadG includes C-terminal von Willebrand factor A (vWFA) domain) (COG4961): SmB9_RS15595 (WP_121052854.1, 617 aa), SmB9_RS15600 (WP_121052852.1, 202 aa)
Not found in this genome: RcpB (COG6008), TadF (COG6007)
